# Folate transport and metabolism - Mesorhizobium jarvisii
KEGG pathway mjr04981
Organism: Mesorhizobium jarvisii (Prokaryotes > Bacteria > Alphaproteobacteria > Mesorhizobium)
The steps and any description are KEGG's general ones. This genome's genes are matched to them by orthology.
Class: Organismal Systems > Digestive system

Genes
- EB229_06400: 5-formyltetrahydrofolate cyclo-ligase [K01934; EC 6.3.3.2]
- EB229_23405: 5-formyltetrahydrofolate cyclo-ligase [K01934; EC 6.3.3.2]
- EB229_19120: dihydrofolate reductase [K00287; EC 1.5.1.3]
- EB229_25655: serine hydroxymethyltransferase [K00600; EC 2.1.2.1]
- EB229_32345: serine hydroxymethyltransferase [K00600; EC 2.1.2.1]
- EB229_19040: thymidylate synthase [K00560; EC 2.1.1.45]
- EB229_19940: methyltetrahydrofolate cobalamin methyltransferase [K00548; EC 2.1.1.13]
- bmt (EB229_20020): betaine--homocysteine S-methyltransferase [K00548; EC 2.1.1.13]
